MapMan bin: Chromatin organisation > nucleosome remodeling > other chromatin remodeling activities > Rad5/16-like group > chromatin remodeling factor (Rad5)
Species: Vanilla planifolia
Database: MapMan bin assignment (PLAZA 5.0)
Identifier: 12.4.8.3.1
Parent bin: Chromatin organisation > nucleosome remodeling > other chromatin remodeling activities > Rad5/16-like group

Genes assigned to this bin (2):
- HPP92_001142
- HPP92_004971
